A KEGG organism pathway
Organism: Niveibacterium microcysteis (Prokaryotes > Bacteria > Betaproteobacteria > Niveibacterium)
Projected from a reference pathway through KEGG orthologs, so not all of it need apply to this organism.

[Reaction sequence 1]
(1) L-Serine => O-Acetyl-L-serine. L-Serine + Acetyl-CoA <=> O-Acetyl-L-serine + CoA (R00586, EC 2.3.1.30). Catalysed by serine O-acetyltransferase: cysE (JY500_11555), JY500_19505.
(2) O-Acetyl-L-serine + Hydrogen sulfide => L-Cysteine. O-Acetyl-L-serine + Hydrogen sulfide <=> L-Cysteine + Acetate (R00897, EC 2.5.1.47). Catalysed by cysteine synthase: cysK (JY500_02590), cysK (JY500_19510).

[Reaction sequence 2 (genes listed for only part of it)]
(1) S,S-Dimethyl-beta-propiothetin => 3-(Methylthio)propanoate. Reaction R10333. No gene is listed for this step.
(2) 3-(Methylthio)propanoate => 3-(Methylthio)propanoyl-CoA. ATP + 3-(Methylthio)propanoate + CoA <=> AMP + Diphosphate + 3-(Methylthio)propanoyl-CoA (R10820, EC 6.2.1.44). Catalysed by 3-(methylthio)propionyl---CoA ligase: JY500_11045.
(3) 3-(Methylthio)propanoyl-CoA => 3-(Methylthio)acryloyl-CoA. 3-(Methylthio)propanoyl-CoA + Acceptor <=> 3-(Methylthio)acryloyl-CoA + Reduced acceptor (R11130, EC 1.3.99.41). Catalysed by 3-(methylsulfanyl)propanoyl-CoA dehydrogenase: JY500_11010.
(4) 3-(Methylthio)acryloyl-CoA => Methanethiol + Acetaldehyde. Reaction R10936. No gene is listed for this step.

[Further reactions]
- Sulfate <=> Adenylyl sulfate. ATP + Sulfate <=> Diphosphate + Adenylyl sulfate (R00529, EC 2.7.7.4). Catalysed by sulfate adenylyltransferase subunit 1: JY500_17065; sulfate adenylyltransferase subunit 2: cysD (JY500_17060).
- 3'-Phosphoadenylyl sulfate => Sulfite. Thioredoxin + 3'-Phosphoadenylyl sulfate <=> Thioredoxin disulfide + Sulfite + Adenosine 3',5'-bisphosphate (R02021, EC 1.8.4.8). Catalysed by phosphoadenosine phosphosulfate reductase: JY500_17055.
- Sulfite <=> Hydrogen sulfide. Hydrogen sulfide + 3 NADP+ + 3 H2O <=> Sulfite + 3 NADPH + 3 H+ (R00858, EC 1.8.1.2). Catalysed by sulfite reductase (NADPH) hemoprotein beta-component: JY500_17045.
- Thiosulfate => Sulfate. Thiosulfate + 5 H2O + 8 Ferricytochrome c <=> 2 Sulfate + 8 Ferrocytochrome c + 10 H+ (R10151). Catalysed by sulfur-oxidizing protein SoxY: JY500_13975.
- Thiosulfate => Sulfite. Thiosulfate + Cyanide ion <=> Sulfite + Thiocyanate (R01931, EC 2.8.1.1). Catalysed by thiosulfate/3-mercaptopyruvate sulfurtransferase: JY500_07200.
- L-Homoserine => O-Succinyl-L-homoserine. Succinyl-CoA + L-Homoserine <=> CoA + O-Succinyl-L-homoserine (R01777, EC 2.3.1.46). Catalysed by homoserine O-acetyltransferase/O-succinyltransferase: JY500_01855.
- Alkanesulfonate => Sulfite. Alkanesulfonate + Reduced FMN + Oxygen <=> Aldehyde + FMN + Sulfite + H2O (R07210, EC 1.14.14.5). Catalysed by FMN reductase: ssuE (JY500_19485); alkanesulfonate monooxygenase: ssuD (JY500_19475).
- Methanesulfonic acid => Sulfite. Methanesulfonic acid + Reduced FMN + Oxygen <=> FMN + Sulfite + H2O + Formaldehyde (R10206, EC 1.14.14.34, 1.14.14.5). Catalysed by FMN reductase: ssuE; alkanesulfonate monooxygenase: ssuD.

[Other genes on the map]
- JY500_15230: sulfate ABC transporter substrate-binding protein [K02048]
- JY500_10110: sulfate ABC transporter substrate-binding protein [K23163]
- JY500_19520: sulfate ABC transporter substrate-binding protein [K23163]
- cysT (JY500_15225): sulfate ABC transporter permease subunit CysT [K02046]
- cysT (JY500_19435): sulfate ABC transporter permease subunit CysT [K02046]
- cysW (JY500_15220): sulfate ABC transporter permease subunit CysW [K02047]
- cysW (JY500_19430): sulfate ABC transporter permease subunit CysW [K02047]
- JY500_15215: sulfate ABC transporter ATP-binding protein [K02045; EC 7.3.2.3]
- JY500_19425: sulfate ABC transporter ATP-binding protein [K02045; EC 7.3.2.3]
- JY500_19480: sulfonate ABC transporter substrate-binding protein [K15553]
- ssuC (JY500_19470): aliphatic sulfonate ABC transporter permease SsuC [K15554]
- JY500_19465: ATP-binding cassette domain-containing protein [K15555; EC 7.6.2.14]

The pathway described above: Sulfur metabolism - Niveibacterium microcysteis
KEGG pathway niv00920
Class: Metabolism > Energy metabolism

[Modules complete in this genome]
- Cysteine biosynthesis, serine => cysteine (M00021)
